# Streptomycin biosynthesis - Bulleidia sp. zg-1006
KEGG pathway bull00521
Organism: Bulleidia sp. zg-1006 (Prokaryotes > Bacteria > other Bacillota > Bulleidia)
The steps and any description are KEGG's general ones. This genome's genes are matched to them by orthology.
Class: Metabolism > Biosynthesis of other secondary metabolites

Reactions
D-Glucose 1-phosphate <=> D-Glucose 6-phosphate (R08639, EC 5.4.2.2). Catalysed by phosphoglucomutase: JOS54_00840, JOS54_03700.
D-Glucose => D-Glucose 6-phosphate. ATP + D-Glucose <=> ADP + D-Glucose 6-phosphate (R00299, EC 2.7.1.2). Catalysed by glucokinase: JOS54_04710.
